# External stimuli response > toxic compounds > arsenic > glutathione-mediated detoxification > phytochelatin synthase (PCS)

Organism: Arabidopsis thaliana
Source: MapMan bin assignment (MapMan store resource 532)

Genes assigned to this bin (2):
- CAD1
- PCS2 (phytochelatin synthase 2)

Identifier: 26.7.2.3.1
Parent bin: External stimuli response > toxic compounds > arsenic > glutathione-mediated detoxification
